Organism: Cardamine hirsuta
Source: MapMan bin assignment (PLAZA 5.0)

Genes assigned to this bin (2):
- CARHR081610
- CARHR035650

MapMan bin: Lipid metabolism > phytosterol biosynthesis > phytosterol glycosylation > UDP-glucose:sterol glucosyltransferase
Identifier: 5.5.3.1
Parent bin: Lipid metabolism > phytosterol biosynthesis > phytosterol glycosylation
